Phenylpropanoid biosynthesis in unclassified Oscillospiraceae (metagenomic species pangenome msp_1030)
Subsystem of Gut microbiome atlas model msp_1030, a genome-scale metabolic model of unclassified Oscillospiraceae (metagenomic species pangenome msp_1030). It holds 3 reactions.
The model file names no subsystems; reactions are grouped by the subsystem or pathway that their identifiers have in BiGG, VMH, KEGG or MetaCyc, so a group may be only a fragment of its pathway.

1. phenylacrylic acid decarboxylase, EC 4.1.1.-
   H+ + 4-Coumarate -> CO2 + 4-Vinylphenol  (cytosol)

2. rxn02415, EC 4.1.1.-
   H+ + Caffeate -> CO2 + 3,4-Dihydroxystyrene  (cytosol)

3. beta-D-Glucosyl-2-coumarinate glucohydrolase, EC 3.2.1.21
   H2O + beta-D-Glucosyl-2-coumarinate -> D-Glucose + 2-Coumarinate  (cytosol)